Chloroalkane and chloroalkene degradation - Polynucleobacter ibericus
KEGG pathway piu00625
Organism: Polynucleobacter ibericus (Prokaryotes > Bacteria > Betaproteobacteria > Polynucleobacter)
Genes are placed on KEGG's reference pathway by orthology. The organism may not use every step.
Class: Metabolism > Xenobiotics biodegradation and metabolism

## Reactions
Chloroacetic acid => Glycolate. Chloroacetic acid + H2O <=> Glycolate + Hydrochloric acid (R05287, EC 3.8.1.2, 3.8.1.3). Catalysed by 2-haloacid dehalogenase: AOC20_09540; haloacetate dehalogenase: AOC20_04875.
